UDP-alpha-D-glucuronate biosynthesis in Helicobacter didelphidarum

Class: Nucleotide-sugar biosynthesis. Proteins placed by automatic annotation (unreviewed entries).

Sub-pathway: UDP-alpha-D-glucuronate from UDP-alpha-D-glucose
Step 1 of 1: UDP-glucose 6-dehydrogenase (EC 1.1.1.22). Genes: CQA53_01110 (A0A3D8IRA7)
  UDP-alpha-D-glucose + 2 NAD(+) + H2O = UDP-alpha-D-glucuronate + 2 NADH + 3 H(+) [RHEA:23596]
